EMBL GEMs Jannaschia rubra CECT 5088: Galactose metabolism
Organism: Jannaschia rubra CECT 5088
3 reactions and 1 gene.
The model file names no subsystems; reactions are grouped by the subsystem or pathway that their identifiers have in BiGG, VMH, KEGG or MetaCyc, so a group may be only a fragment of its pathway.

reaction | equation | compartment | EC | gene rule | PMID
RAFGH: Raffinose galactohydrolase | H2O + Raffinose -> D-Galactose + Sucrose | cytosol | 3.2.1.22 | WP_055683501.1 | -
GLCAASE3: Beta-glucuronidase (tryptophanyl) | H2O + Tryptophanyl-beta-D-glucuronide -> D-Glucuronate + H+ + L-Tryptophan | cytosol | - | - | -
GLCURT: Glucuronosyltransferase (tryptophanyl) | L-Tryptophan + UDP-D-glucuronate <-> UDP + Tryptophanyl-beta-D-glucuronide | cytosol | - | - | -